Organism: Haloechinothrix alba. Proteins placed by automatic annotation (unreviewed entries).

Sub-pathway: XMP from IMP
Step 1 of 1: IMP dehydrogenase (EC 1.1.1.205). Genes: guaB (SAMN06265360_10427, A0A238VUC4)
  IMP + NAD(+) + H2O = XMP + NADH + H(+) [RHEA:11708]

Pathway: XMP biosynthesis via de novo pathway (purine metabolism) in Haloechinothrix alba.
